# C5-Branched dibasic acid metabolism - Micromonospora aurantiaca
KEGG pathway mau00660
Organism: Micromonospora aurantiaca (Prokaryotes > Bacteria > Actinomycetota > Micromonospora)
The steps and any description are KEGG's general ones. This genome's genes are matched to them by orthology.
Class: Metabolism > Carbohydrate metabolism

## Isoleucine biosynthesis, pyruvate => 2-oxobutanoate (module M00535, partly present)
Step 1: Pyruvate => (R)-2-Methylmalate. Reaction R07399. No gene is listed for this step.
Step 2: (R)-2-Methylmalate <=> 2-Methylmaleate. (R)-2-Methylmalate <=> 2-Methylmaleate + H2O (R03896, EC 4.2.1.35). Catalysed by 3-isopropylmalate/(R)-2-methylmalate dehydratase large subunit: Micau_1329; 3-isopropylmalate/(R)-2-methylmalate dehydratase small subunit: Micau_1330.
Step 3: 2-Methylmaleate <=> D-erythro-3-Methylmalate. 2-Methylmaleate + H2O <=> D-erythro-3-Methylmalate (R03898, EC 4.2.1.35). Catalysed by 3-isopropylmalate/(R)-2-methylmalate dehydratase large subunit: Micau_1329; 3-isopropylmalate/(R)-2-methylmalate dehydratase small subunit: Micau_1330.
Step 4: D-erythro-3-Methylmalate <=> 2-Oxobutanoate. 2-Oxobutanoate + CO2 + NADH + H+ <=> D-erythro-3-Methylmalate + NAD+ (R00994, EC 1.1.1.85). Catalysed by 3-isopropylmalate dehydrogenase: Micau_1308, Micau_5090.

## Further reactions
Pyruvate => Parapyruvate. Parapyruvate <=> 2 Pyruvate (R00008, EC 4.1.3.17). Catalysed by 4-hydroxy-4-methyl-2-oxoglutarate aldolase: Micau_1837, Micau_3312.
Pyruvate => (S)-2-Acetolactate. (S)-2-Acetolactate + CO2 <=> 2 Pyruvate (R00226, EC 2.2.1.6). Catalysed by acetolactate synthase I/II/III large subunit: Micau_1301; acetolactate synthase I/III small subunit: Micau_1303.
Itaconate <=> Itaconyl-CoA. ATP + Itaconate + CoA <=> ADP + Orthophosphate + Itaconyl-CoA (R02404, EC 6.2.1.5). Catalysed by succinyl-CoA synthetase alpha subunit: Micau_5397; succinyl-CoA synthetase beta subunit: Micau_5398.
